Myo-inositol degradation into acetyl-CoA in Liquorilactobacillus aquaticus DSM 21051

Class: Polyol metabolism. Proteins placed by automatic annotation (unreviewed entries).

Sub-pathway: acetyl-CoA from myo-inositol
Step 1 of 7: inositol 2-dehydrogenase (EC 1.1.1.18); D-chiro-inositol 1-dehydrogenase (EC 1.1.1.369). Genes: iolG (FC19_GL001088, A0A0R2D6J1)
  myo-inositol + NAD(+) = scyllo-inosose + NADH + H(+) [RHEA:16949]
  1D-chiro-inositol + NAD(+) = scyllo-inosine + NADH + H(+) [RHEA:25832]
Step 2 of 7: myo-inosose-2 dehydratase (EC 4.2.1.44). Genes: iolE (FC19_GL001087, A0A0R2CX53)
  scyllo-inosose = 3D-3,5/4-trihydroxycyclohexane-1,2-dione + H2O [RHEA:14065]
